# Cell wall organisation > sporopollenin > biosynthesis > transcriptional key regulator (MS188)

Organism: Trifolium pratense
Source: MapMan bin assignment (PLAZA 5.0)

Genes assigned to this bin (1):
- TPR.G14732

Identifier: 21.8.1.2
Parent bin: Cell wall organisation > sporopollenin > biosynthesis
